MapMan bin: Amino acid metabolism > degradation > lysine > D-2-hydroxyglutarate dehydrogenase
Species: Oryza sativa Kitaake
Database: MapMan bin assignment (PLAZA 5.0)
Identifier: 4.2.4.4
Parent bin: Amino acid metabolism > degradation > lysine

Genes assigned to this bin (1):
- OsKitaake07g057000
